EMBL GEMs Pseudooctadecabacter jejudonensis CECT 8397: Nucleotides and nucleic acids
Organism: Pseudooctadecabacter jejudonensis CECT 8397
7 reactions and 6 genes.
The model file names no subsystems; reactions are grouped by the subsystem or pathway that their identifiers have in BiGG, VMH, KEGG or MetaCyc, so a group may be only a fragment of its pathway.

1. 3  nucleotidase  3  AMP, EC 3.1.3.6
   H2O + 3'-AMP -> Adenosine + Phosphate  (cytosol)
   Genes: WP_085864559.1

2. 3  nucleotidase  3  UMP, EC 3.1.3.6
   H2O + 3'-UMP -> Phosphate + Uridine  (cytosol)
   Genes: WP_085864559.1

3. 3  nucleotidase  3  cMP, EC 3.1.3.6
   H2O + 3'-cmp -> Cytidine + Phosphate  (cytosol)
   Genes: WP_085864559.1

4. 3  nucleotidase  guanosine 3  phosphate, EC 3.1.3.6
   H2O + 3'-GMP -> Guanosine + Phosphate  (cytosol)
   Genes: WP_085864559.1

5. Phosphoribosylformylglycinamidine synthase, EC 6.3.5.3
   ATP + N2-Formyl-N1-(5-phospho-D-ribosyl)glycinamide + L-Glutamine + H2O -> ADP + 2-(Formamido)-N1-(5-phospho-D-ribosyl)acetamidine + L-Glutamate + 2 H+ + Phosphate  (cytosol)
   Genes: WP_085862574.1 and WP_085862575.1 and WP_085863430.1

6. Phosphoribosylaminoimidazole synthetase, EC 6.3.3.1
   ATP + 2-(Formamido)-N1-(5-phospho-D-ribosyl)acetamidine -> ADP + 5-amino-1-(5-phospho-D-ribosyl)imidazole + H+ + Phosphate  (cytosol)
   Genes: WP_085862561.1

7. Uricase, EC 1.7.3.3
   2 H2O + O2 + Urate -> Allantoin + CO2 + Hydrogen peroxide  (cytosol)
   Genes: WP_085862717.1

Genes: WP_085864559.1, WP_085862561.1, WP_085862574.1, WP_085862575.1, WP_085863430.1, WP_085862717.1